EMBL GEMs Immundisolibacter cernigliae TR3 2: Transport
Organism: Immundisolibacter cernigliae TR3 2
44 reactions and 26 genes.
The model file names no subsystems; reactions are grouped by the subsystem or pathway that their identifiers have in BiGG, VMH, KEGG or MetaCyc, so a group may be only a fragment of its pathway.

1. 2 Phosphoglycolate transport inout via proton symport
   H+ [extracellular space] + 2-Phosphoglycolate [extracellular space] <-> 2-Phosphoglycolate [cytosol] + H+ [cytosol]

2. AMP transport inout via proton symport
   AMP [extracellular space] + H+ [extracellular space] <-> AMP [cytosol] + H+ [cytosol]

3. L-arabinose transport via proton symport
   L-Arabinose [extracellular space] + H+ [extracellular space] <-> L-Arabinose [cytosol] + H+ [cytosol]

4. L asparagine reversible transport via proton symport
   L-Asparagine [extracellular space] + H+ [extracellular space] <-> L-Asparagine [cytosol] + H+ [cytosol]

5. Calcium efflux  via ABC system, EC 3.6.3, 3.6.3.8
   ATP [cytosol] + Calcium [cytosol] + H2O [cytosol] -> ADP [cytosol] + H+ [cytosol] + Phosphate [cytosol] + Calcium [extracellular space]
   Genes: WP_068806897.1

6. Cadminum transport out via antiport
   Cadmium [cytosol] + H+ [extracellular space] + Potassium [extracellular space] -> H+ [cytosol] + Potassium [cytosol] + Cadmium [extracellular space]
   Genes: WP_068804174.1

7. Choline sulfate transport in via ABC system
   ATP [cytosol] + H2O [cytosol] + Choline sulfate [extracellular space] -> ADP [cytosol] + H+ [cytosol] + Phosphate [cytosol] + Choline sulfate [cytosol]

8. Citrate transport in via Mn complex
   Citrate [extracellular space] + H+ [extracellular space] + Mn2+ [extracellular space] -> Citrate [cytosol] + H+ [cytosol] + Mn2+ [cytosol]

9. Citrate transport in via Ni complex
   Citrate [extracellular space] + H+ [extracellular space] + Nickel [extracellular space] -> Citrate [cytosol] + H+ [cytosol] + Nickel [cytosol]

10. Cobalt (Co+2) transport via diffusion (extracellular to cytoplasm)
   Co2+ [cytosol] <-> Co2+ [extracellular space]
   Genes: WP_083215026.1

11. Chromate transport out via proton antiport
   H+ [extracellular space] + Chromate [cytosol] -> H+ [cytosol] + Chromate [extracellular space]

12. Copper export via ATPase, EC 3.6.3.4
   ATP [cytosol] + Cu2+ [cytosol] + H2O [cytosol] -> ADP [cytosol] + H+ [cytosol] + Phosphate [cytosol] + Cu2+ [extracellular space]
   Genes: WP_068803710.1

13. Diacetyl transport out via proton antiport
   H+ [extracellular space] + Diacetyl [cytosol] -> H+ [cytosol] + Diacetyl [extracellular space]

14. D-alanine transport via proton symport
   D-Alanine [extracellular space] + H+ [extracellular space] <-> D-Alanine [cytosol] + H+ [cytosol]
   Genes: WP_068802926.1

15. D-serine transport via proton symport
   H+ [extracellular space] + D-Serine [extracellular space] <-> H+ [cytosol] + D-Serine [cytosol]
   Genes: WP_068802926.1

16. Iron  III  dicitrate transport via ABC system
   ATP [cytosol] + H2O [cytosol] + 2 Citrate [extracellular space] + Fe3+ [extracellular space] -> ADP [cytosol] + 2 Citrate [cytosol] + Fe3+ [cytosol] + H+ [cytosol] + Phosphate [cytosol]
   Genes: WP_068804883.1

17. Folate transport via proton simport
   H+ [extracellular space] + Folate [extracellular space] <-> H+ [cytosol] + Folate [cytosol]

18. Fumarate reversible transport via symport
   Fumarate [extracellular space] + H+ [extracellular space] <-> Fumarate [cytosol] + H+ [cytosol]
   Genes: WP_083214877.1

19. L glutamate transport via proton symport  reversible
   L-Glutamate [extracellular space] + H+ [extracellular space] <-> L-Glutamate [cytosol] + H+ [cytosol]
   Genes: WP_083214877.1

20. Na+/glutamate symport
   L-Glutamate [extracellular space] + Sodium [extracellular space] -> L-Glutamate [cytosol] + Sodium [cytosol]
   Genes: WP_068808221.1 or WP_083214877.1

21. Glycine betaine transport via proton symport, reversible
   Glycine betaine [extracellular space] + H+ [extracellular space] <-> Glycine betaine [cytosol] + H+ [cytosol]

22. Hexanesulfonate transport via ABC system
   ATP [cytosol] + H2O [cytosol] + Hexanesulfonate [extracellular space] -> ADP [cytosol] + H+ [cytosol] + Phosphate [cytosol] + Hexanesulfonate [cytosol]

23. Ydroxyphenylacetate transport in via proton symporter
   H+ [extracellular space] + 4-Hydroxyphenylacetate [extracellular space] <-> H+ [cytosol] + 4-Hydroxyphenylacetate [cytosol]
   Genes: WP_068802621.1

24. Inositol transport in via proton symport
   H+ [extracellular space] + Myo-Inositol [extracellular space] <-> H+ [cytosol] + Myo-Inositol [cytosol]

25. Potassium ABC transporter, EC 3.6.3.12
   ATP [cytosol] + H2O [cytosol] + Potassium [extracellular space] -> ADP [cytosol] + H+ [cytosol] + Potassium [cytosol] + Phosphate [cytosol]
   Genes: WP_068802655.1 and WP_068802656.1 and WP_068802657.1

26. Potassium transport via uniport (facilitated diffusion)
   Potassium [extracellular space] -> Potassium [cytosol]
   Genes: WP_068806704.1

27. L malate reversible transport via proton symport
   H+ [extracellular space] + L-Malate [extracellular space] <-> H+ [cytosol] + L-Malate [cytosol]
   Genes: WP_083214877.1

28. Maltose transport via ABC system, EC 3.6.3.19
   ATP [cytosol] + H2O [cytosol] + Maltose [extracellular space] -> ADP [cytosol] + H+ [cytosol] + Maltose [cytosol] + Phosphate [cytosol]

29. Magnesium transport via ABC system, EC 3.6.3.2
   ATP [cytosol] + H2O [cytosol] + Magnesium [extracellular space] -> ADP [cytosol] + H+ [cytosol] + Magnesium [cytosol] + Phosphate [cytosol]
   Genes: WP_083214878.1

30. Magnesium transport in/out via permease (no H+)
   Magnesium [extracellular space] -> Magnesium [cytosol]
   Genes: WP_068802492.1 or WP_083215026.1

31. Molybdate transport via ABC system, EC 3.6.3.29
   ATP [cytosol] + H2O [cytosol] + Molybdate [extracellular space] -> ADP [cytosol] + H+ [cytosol] + Molybdate [cytosol] + Phosphate [cytosol]
   Genes: WP_083214665.1

32. Nitrate transport in via proton symport
   H+ [extracellular space] + Nitrate [extracellular space] -> H+ [cytosol] + Nitrate [cytosol]
   Genes: WP_068802346.1

33. Nitrate transport in via nitrite antiport
   Nitrite [cytosol] + Nitrate [extracellular space] -> Nitrate [cytosol] + Nitrite [extracellular space]
   Genes: WP_068805558.1

34. Octadecanoate transport via proton symport
   H+ [periplasm] + Octadecanoate (n-C18:0) [periplasm] -> H+ [cytosol] + Octadecanoate (n-C18:0) [cytosol]
   Genes: WP_083214857.1

35. Octadecenoate transport via proton symport
   H+ [periplasm] + Octadecenoate (n-C18:1) [periplasm] -> H+ [cytosol] + Octadecenoate (n-C18:1) [cytosol]
   Genes: WP_083214857.1

36. Phosphate transport via ABC system, EC 3.6.3.27
   ATP [cytosol] + H2O [cytosol] + Phosphate [extracellular space] -> ADP [cytosol] + H+ [cytosol] + 2 Phosphate [cytosol]
   Genes: WP_083215033.1

37. Sulfate transport in via proton symport
   H+ [extracellular space] + Sulfate [extracellular space] -> H+ [cytosol] + Sulfate [cytosol]
   Genes: WP_068802506.1 or WP_068803397.1

38. Sulfur diffusion
   Sulfur [extracellular space] <-> Sulfur [cytosol]
   Genes: none (spontaneous)

39. Sulfate transport via ABC system, EC 3.6.3.25
   ATP [cytosol] + H2O [cytosol] + Sulfate [extracellular space] -> ADP [cytosol] + H+ [cytosol] + Phosphate [cytosol] + Sulfate [cytosol]
   Genes: WP_083214971.1

40. Taurine transport via ABC system, EC 3.6.3.36
   ATP [cytosol] + H2O [cytosol] + Taurine [extracellular space] -> ADP [cytosol] + H+ [cytosol] + Phosphate [cytosol] + Taurine [cytosol]
   Genes: WP_068802663.1 and WP_068802664.1 and WP_068806545.1

41. Thymine transport inout via proton symport
   H+ [extracellular space] + Thymine [extracellular space] <-> H+ [cytosol] + Thymine [cytosol]

42. Thiosulfate transport via ABC system, EC 3.6.3.25
   ATP [cytosol] + H2O [cytosol] + Thiosulfate [extracellular space] -> ADP [cytosol] + H+ [cytosol] + Phosphate [cytosol] + Thiosulfate [cytosol]
   Genes: WP_083214971.1

43. Citrate transport in via Zn complex
   Citrate [extracellular space] + H+ [extracellular space] + Zinc [extracellular space] -> Citrate [cytosol] + H+ [cytosol] + Zinc [cytosol]

44. Zinc transport out via antiport
   Zinc [cytosol] + H+ [extracellular space] + Potassium [extracellular space] -> H+ [cytosol] + Potassium [cytosol] + Zinc [extracellular space]
   Genes: WP_068804174.1

Genes: WP_068806897.1, WP_068804174.1, WP_083215026.1, WP_068803710.1, WP_068802926.1, WP_068804883.1, WP_083214877.1, WP_068808221.1, WP_068802621.1, WP_068802655.1, WP_068802656.1, WP_068802657.1, WP_068806704.1, WP_083214878.1, WP_068802492.1, WP_083214665.1, WP_068802346.1, WP_068805558.1, WP_083214857.1, WP_083215033.1, WP_068802506.1, WP_068803397.1, WP_083214971.1, WP_068802663.1, WP_068802664.1, WP_068806545.1